Clusters of the STRING functional association network
Organism: Corchorus olitorius
Each line gives the genes, then the name.

COLO4_31420, COLO4_28131, COLO4_18565, COLO4_14874, COLO4_14646, COLO4_00344 -> Mixed, incl. NusG-like, and Protein of unknown function DUF1635
COLO4_34212, COLO4_24215, COLO4_22012, COLO4_16527, COLO4_11082 -> Mixed, incl. Kelch motif, and Protein autoubiquitination
COLO4_29935, COLO4_25792, COLO4_25390, COLO4_18467, COLO4_13595, COLO4_04206 -> Mixed, incl. Glycosyl transferase, family 19, and Phosphatidate cytidylyltransferase activity
COLO4_30632, COLO4_11359, COLO4_10060, COLO4_05825, COLO4_02801 -> Protein BREVIS RADIX-like, and B3 DNA binding domain
COLO4_36853, COLO4_33333, COLO4_31079, COLO4_28243, COLO4_25646, COLO4_25645, COLO4_21004, COLO4_20491, COLO4_20071, COLO4_19698, COLO4_17188, COLO4_15761, COLO4_03392 -> Mostly uncharacterized, incl. Early nodulin 93 ENOD93 protein, and Putative nucleotide-diphospho-sugar transferase At1g28695/At4g15970-like
COLO4_33333, COLO4_28243, COLO4_25645, COLO4_21004, COLO4_20491, COLO4_20071, COLO4_19698, COLO4_03392 -> Mixed, incl. Early nodulin 93 ENOD93 protein, and Ras GTPase-activating protein-binding protein
COLO4_28613, COLO4_21609, COLO4_17991, COLO4_17976, COLO4_10201 -> Phosphatidylserine binding, and Negative regulation of reactive oxygen species metabolic process
COLO4_37832, COLO4_30649, COLO4_30053, COLO4_29515, COLO4_28930, COLO4_27543, COLO4_25828, COLO4_25733, COLO4_23876, COLO4_11858, COLO4_09471, COLO4_00240 -> Mostly uncharacterized, incl. THUMP domain, and Myeloid leukemia factor
COLO4_30649, COLO4_30053, COLO4_27543, COLO4_25733, COLO4_23876 -> Mixed, incl. THUMP domain, and Myeloid leukemia factor
COLO4_35234, COLO4_33296, COLO4_31722, COLO4_30045, COLO4_27861, COLO4_25027, COLO4_24735, COLO4_23055, COLO4_17583, COLO4_13788, COLO4_11000, COLO4_09421, COLO4_08032, COLO4_07952 -> Mixed, incl. Uncharacterized protein At5g64816-like, and Glycine-tRNA synthetase, heterodimeric
COLO4_33296, COLO4_27861, COLO4_25027, COLO4_23055, COLO4_11000, COLO4_09421 -> Mixed, incl. Membrane bending, and Uncharacterized protein At5g64816-like
COLO4_35968, COLO4_34794, COLO4_34069, COLO4_33523, COLO4_04370 -> Mixed, incl. Negative regulation of gibberellic acid mediated signaling pathway, and Kinesin-like protein KIF15/KIN-12
COLO4_38062, COLO4_36431, COLO4_35678, COLO4_35169, COLO4_35167, COLO4_33712, COLO4_32265, COLO4_32001, COLO4_31730, COLO4_31119, COLO4_30802, COLO4_30806, COLO4_30786, COLO4_30723, COLO4_30480, COLO4_30483, COLO4_30481, COLO4_29288, COLO4_28611, COLO4_27528, COLO4_26911, COLO4_24917, COLO4_22501, COLO4_20599, COLO4_18654, COLO4_18498, COLO4_18426, COLO4_18143, COLO4_17870, COLO4_17844, COLO4_16800, COLO4_16585, COLO4_15884, COLO4_15780, COLO4_15779, COLO4_15393, COLO4_14819, COLO4_14688, COLO4_14280, COLO4_13187, COLO4_12822, COLO4_12703, COLO4_12564, COLO4_12566, COLO4_12565, COLO4_12568, COLO4_12386, COLO4_12070, COLO4_10888, COLO4_10465, COLO4_10134, COLO4_09216, COLO4_08759, COLO4_08053, COLO4_07082, COLO4_07081, COLO4_06678, COLO4_04034, COLO4_03874, COLO4_00210 -> ANK repeat, and Regulation of ribosomal subunit export from nucleus
COLO4_37261, COLO4_36150, COLO4_36102, COLO4_36081, COLO4_35065, COLO4_34526, COLO4_32487, COLO4_31599, COLO4_31550, COLO4_31074, COLO4_30545, COLO4_30544, COLO4_29131, COLO4_28866, COLO4_28750, COLO4_26259, COLO4_25048, COLO4_23126, COLO4_22285, COLO4_21490, COLO4_21250, COLO4_20881, COLO4_20404, COLO4_18973, COLO4_18448, COLO4_17628, COLO4_17065, COLO4_17061, COLO4_16510, COLO4_16173, COLO4_15678, COLO4_15616, COLO4_15040, COLO4_14799, COLO4_14550, COLO4_14464, COLO4_14353, COLO4_11248, COLO4_10611, COLO4_10428, COLO4_10086, COLO4_09787, COLO4_09559, COLO4_09480, COLO4_08951, COLO4_08628, COLO4_08278, COLO4_07676, COLO4_07343, COLO4_06415, COLO4_05682, COLO4_05290, COLO4_04867, COLO4_04410, COLO4_03466 -> Mostly uncharacterized, incl. CTD phosphatase Fcp1, and ApaG domain
COLO4_37261, COLO4_36150, COLO4_36102, COLO4_36081, COLO4_35065, COLO4_34526, COLO4_32487, COLO4_31599, COLO4_31550, COLO4_31074, COLO4_29131, COLO4_28866, COLO4_26259, COLO4_25048, COLO4_23126, COLO4_22285, COLO4_21490, COLO4_21250, COLO4_20881, COLO4_20404, COLO4_18973, COLO4_18448, COLO4_17628, COLO4_17065, COLO4_17061, COLO4_16510, COLO4_16173, COLO4_15678, COLO4_15616, COLO4_15040, COLO4_14799, COLO4_14464, COLO4_14353, COLO4_10611, COLO4_10428, COLO4_10086, COLO4_09787, COLO4_09559, COLO4_09480, COLO4_08951, COLO4_07676, COLO4_07343, COLO4_06415, COLO4_05682, COLO4_04867, COLO4_04410, COLO4_03466 -> Uncharacterized
COLO4_36150, COLO4_36102, COLO4_34526, COLO4_32487, COLO4_31599, COLO4_31550, COLO4_31074, COLO4_28866, COLO4_26259, COLO4_25048, COLO4_23126, COLO4_22285, COLO4_21490, COLO4_21250, COLO4_20881, COLO4_20404, COLO4_18973, COLO4_18448, COLO4_17065, COLO4_17061, COLO4_16510, COLO4_16173, COLO4_15678, COLO4_15616, COLO4_15040, COLO4_14799, COLO4_14464, COLO4_14353, COLO4_10611, COLO4_10428, COLO4_09787, COLO4_09559, COLO4_08951, COLO4_07676, COLO4_07343, COLO4_06415, COLO4_05682, COLO4_04867, COLO4_04410, COLO4_03466 -> Mostly uncharacterized, incl. MADF domain, and Metallothionein
COLO4_36150, COLO4_34526, COLO4_32487, COLO4_31599, COLO4_31550, COLO4_31074, COLO4_28866, COLO4_25048, COLO4_23126, COLO4_21490, COLO4_20881, COLO4_20404, COLO4_18973, COLO4_17065, COLO4_17061, COLO4_16510, COLO4_15616, COLO4_15040, COLO4_14799, COLO4_14353, COLO4_10428, COLO4_09787, COLO4_09559, COLO4_06415, COLO4_04410, COLO4_03466 -> Mostly uncharacterized, incl. Metallothionein, and Protein NEOXANTHIN-DEFICIENT 1-like
COLO4_36150, COLO4_34526, COLO4_32487, COLO4_31599, COLO4_31550, COLO4_31074, COLO4_28866, COLO4_25048, COLO4_23126, COLO4_21490, COLO4_20881, COLO4_17061, COLO4_15616, COLO4_15040, COLO4_14799, COLO4_14353, COLO4_04410 -> Mostly uncharacterized, incl. Metallothionein, and SET domain-containing protein 9
COLO4_32487, COLO4_31550, COLO4_31074, COLO4_28866, COLO4_21490, COLO4_20881, COLO4_15616, COLO4_15040, COLO4_14799, COLO4_14353, COLO4_04410 -> Mostly uncharacterized, incl. Metallothionein, and SET domain-containing protein 9
COLO4_38062, COLO4_36431, COLO4_35678, COLO4_35169, COLO4_35167, COLO4_33712, COLO4_32265, COLO4_32001, COLO4_31730, COLO4_31119, COLO4_30806, COLO4_30786, COLO4_30723, COLO4_30480, COLO4_30483, COLO4_30481, COLO4_29288, COLO4_28611, COLO4_26911, COLO4_24917, COLO4_22501, COLO4_20599, COLO4_18498, COLO4_18426, COLO4_18143, COLO4_17870, COLO4_17844, COLO4_16800, COLO4_16585, COLO4_15884, COLO4_15780, COLO4_15779, COLO4_15393, COLO4_14819, COLO4_14688, COLO4_14280, COLO4_13187, COLO4_12822, COLO4_12564, COLO4_12566, COLO4_12565, COLO4_12568, COLO4_12070, COLO4_10888, COLO4_10465, COLO4_10134, COLO4_09216, COLO4_08759, COLO4_08053, COLO4_07082, COLO4_07081, COLO4_06678, COLO4_04034, COLO4_03874, COLO4_00210 -> ANK repeat
COLO4_28866, COLO4_20881, COLO4_15040, COLO4_14799, COLO4_14353 -> Mixed, incl. Metallothionein, and SET domain-containing protein 9
COLO4_38062, COLO4_36431, COLO4_35678, COLO4_35169, COLO4_33712, COLO4_32265, COLO4_32001, COLO4_31119, COLO4_30806, COLO4_30786, COLO4_30480, COLO4_30483, COLO4_30481, COLO4_29288, COLO4_28611, COLO4_26911, COLO4_24917, COLO4_22501, COLO4_20599, COLO4_18498, COLO4_18426, COLO4_18143, COLO4_17870, COLO4_17844, COLO4_16800, COLO4_16585, COLO4_15884, COLO4_15780, COLO4_15779, COLO4_15393, COLO4_14819, COLO4_14688, COLO4_14280, COLO4_12822, COLO4_12070, COLO4_10888, COLO4_10465, COLO4_10134, COLO4_09216, COLO4_08759, COLO4_08053, COLO4_07082, COLO4_07081, COLO4_06678, COLO4_04034, COLO4_03874 -> ANK repeat
COLO4_20404, COLO4_18973, COLO4_16510, COLO4_09559, COLO4_06415 -> Mixed, incl. Protein NEOXANTHIN-DEFICIENT 1-like, and Outer kinetochore
COLO4_36102, COLO4_26259, COLO4_22285, COLO4_21250, COLO4_18448, COLO4_16173, COLO4_15678, COLO4_14464, COLO4_10611, COLO4_08951, COLO4_07676, COLO4_07343, COLO4_05682, COLO4_04867 -> Mostly uncharacterized, incl. MADF domain, and Protein SOSEKI, magnoliopsida
COLO4_36102, COLO4_26259, COLO4_18448, COLO4_08951, COLO4_07343 -> Mixed, incl. Protein SOSEKI, magnoliopsida, and Protein JASON
COLO4_38062, COLO4_35678, COLO4_33712, COLO4_32001, COLO4_31119, COLO4_30806, COLO4_30786, COLO4_30480, COLO4_30483, COLO4_30481, COLO4_29288, COLO4_28611, COLO4_26911, COLO4_22501, COLO4_20599, COLO4_18498, COLO4_18426, COLO4_17870, COLO4_17844, COLO4_16800, COLO4_16585, COLO4_15884, COLO4_15780, COLO4_15779, COLO4_15393, COLO4_14819, COLO4_14280, COLO4_12822, COLO4_12070, COLO4_10465, COLO4_09216, COLO4_08759, COLO4_08053, COLO4_07082, COLO4_07081, COLO4_06678, COLO4_04034, COLO4_03874 -> ANK repeat
COLO4_21250, COLO4_16173, COLO4_15678, COLO4_14464, COLO4_10611, COLO4_05682 -> Mixed, incl. MADF domain, and Protein of unknown function DUF1191
COLO4_38062, COLO4_35678, COLO4_33712, COLO4_32001, COLO4_30806, COLO4_30480, COLO4_30483, COLO4_30481, COLO4_28611, COLO4_26911, COLO4_22501, COLO4_20599, COLO4_18498, COLO4_18426, COLO4_17870, COLO4_16800, COLO4_15884, COLO4_15780, COLO4_15393, COLO4_14819, COLO4_14280, COLO4_12822, COLO4_12070, COLO4_10465, COLO4_09216, COLO4_08759, COLO4_08053, COLO4_07082, COLO4_07081, COLO4_06678, COLO4_04034, COLO4_03874 -> ANK repeat
COLO4_28750, COLO4_14550, COLO4_11248, COLO4_08628, COLO4_08278, COLO4_05290 -> Mixed, incl. Negative regulation of gene silencing by RNA, and Amino acid/polyamine transporter 2
COLO4_27649, COLO4_26128, COLO4_17095, COLO4_15948, COLO4_08833 -> TFIIS helical bundle-like domain, and Protein of unknown function DUF3755
COLO4_38062, COLO4_35678, COLO4_32001, COLO4_30480, COLO4_30483, COLO4_30481, COLO4_26911, COLO4_22501, COLO4_20599, COLO4_18498, COLO4_16800, COLO4_15884, COLO4_15780, COLO4_15393, COLO4_14819, COLO4_14280, COLO4_12070, COLO4_10465, COLO4_09216, COLO4_08759, COLO4_08053, COLO4_07081, COLO4_06678, COLO4_04034, COLO4_03874 -> ANK repeat
COLO4_32001, COLO4_30483, COLO4_22501, COLO4_16800, COLO4_15884, COLO4_14819, COLO4_14280, COLO4_10465, COLO4_09216, COLO4_06678, COLO4_03874 -> ANK repeat
COLO4_37833, COLO4_35922, COLO4_35251, COLO4_35207, COLO4_34462, COLO4_32860, COLO4_31834, COLO4_30264, COLO4_29038, COLO4_28936, COLO4_27791, COLO4_27795, COLO4_27789, COLO4_27788, COLO4_27222, COLO4_27082, COLO4_27058, COLO4_25708, COLO4_24708, COLO4_24707, COLO4_24072, COLO4_23697, COLO4_23417, COLO4_23282, COLO4_21662, COLO4_21661, COLO4_19173, COLO4_17948, COLO4_17953, COLO4_17958, COLO4_17954, COLO4_17238, COLO4_16960, COLO4_15961, COLO4_14645, COLO4_13834, COLO4_13380, COLO4_12991, COLO4_12523, COLO4_10886, COLO4_10076, COLO4_09660, COLO4_09414, COLO4_09337, COLO4_08651, COLO4_08368, COLO4_08340, COLO4_07043, COLO4_06389, COLO4_05651, COLO4_04817 -> Mixed, incl. Protein BPS1, chloroplastic, and Domain of unknown function DUF632
COLO4_35251, COLO4_35207, COLO4_34462, COLO4_31834, COLO4_29038, COLO4_27791, COLO4_27795, COLO4_27222, COLO4_27082, COLO4_27058, COLO4_25708, COLO4_24708, COLO4_24707, COLO4_23417, COLO4_17948, COLO4_17953, COLO4_16960, COLO4_15961, COLO4_13834, COLO4_12991, COLO4_09414, COLO4_09337, COLO4_08651, COLO4_08368, COLO4_07043, COLO4_04817 -> Mixed, incl. Protein BPS1, chloroplastic, and Domain of unknown function DUF632
COLO4_35251, COLO4_35207, COLO4_34462, COLO4_29038, COLO4_27795, COLO4_27222, COLO4_27082, COLO4_27058, COLO4_25708, COLO4_23417, COLO4_17948, COLO4_17953, COLO4_16960, COLO4_15961, COLO4_13834, COLO4_12991, COLO4_09414, COLO4_09337, COLO4_08651, COLO4_08368, COLO4_04817 -> Mostly uncharacterized, incl. Protein BPS1, chloroplastic, and Protein ROH1-like
COLO4_35251, COLO4_29038, COLO4_27795, COLO4_27222, COLO4_27058, COLO4_25708, COLO4_23417, COLO4_17948, COLO4_15961, COLO4_13834, COLO4_12991, COLO4_09414 -> Mostly uncharacterized, incl. Cellular response to sulfate starvation, and Transport of virus in multicellular host
COLO4_35251, COLO4_27795, COLO4_27058, COLO4_17948, COLO4_15961 -> Mixed, incl. Transport of virus in multicellular host, and KIP1-like protein
COLO4_27222, COLO4_25708, COLO4_23417, COLO4_12991, COLO4_09414 -> Mixed, incl. Cellular response to sulfate starvation, and Leucine Rich Repeat
COLO4_34462, COLO4_27082, COLO4_17953, COLO4_16960, COLO4_08651, COLO4_08368 -> Mixed, incl. Protein ROH1-like, and Protein of unknown function DUF3527
COLO4_32001, COLO4_22501, COLO4_15884, COLO4_14280, COLO4_10465 -> Mixed, incl. Bifunctional nuclease domain, and ALOG domain
